# ONIVA04G13800 targets

Organism: Oryza nivara
Source: PlantRegMap
Method: promoter scan with the factor's binding motif, no further support

Genes with the motif in their promoter (628):
EPlONIG00000000063, EPlONIG00000000276, EPlONIG00000000443, EPlONIG00000000471, EPlONIG00000000566, EPlONIG00000000811, EPlONIG00000000877, EPlONIG00000000894, EPlONIG00000000923, EPlONIG00000001011, EPlONIG00000001133, EPlONIG00000001244, EPlONIG00000001274, EPlONIG00000001292, EPlONIG00000001369, EPlONIG00000001379, EPlONIG00000001387, EPlONIG00000001398, EPlONIG00000001499, EPlONIG00000001516, EPlONIG00000001572, EPlONIG00000001672, EPlONIG00000001673, EPlONIG00000001682, EPlONIG00000001693,
EPlONIG00000001739, EPlONIG00000001808, EPlONIG00000001895, EPlONIG00000001954, ONIVA01G00760, ONIVA01G00890, ONIVA01G01920, ONIVA01G02970, ONIVA01G03620, ONIVA01G04410, ONIVA01G04850, ONIVA01G05420, ONIVA01G05750, ONIVA01G05900, ONIVA01G05960, ONIVA01G06120, ONIVA01G06190, ONIVA01G06660, ONIVA01G07110, ONIVA01G07470, ONIVA01G08770, ONIVA01G09230, ONIVA01G09530, ONIVA01G09590, ONIVA01G10400,
ONIVA01G10510, ONIVA01G11270, ONIVA01G11660, ONIVA01G12470, ONIVA01G13490, ONIVA01G13780, ONIVA01G14200, ONIVA01G14330, ONIVA01G14430, ONIVA01G14460, ONIVA01G14660, ONIVA01G14670, ONIVA01G15060, ONIVA01G15230, ONIVA01G16650, ONIVA01G16720, ONIVA01G17910, ONIVA01G17990, ONIVA01G18480, ONIVA01G19120, ONIVA01G19220, ONIVA01G19280, ONIVA01G19450, ONIVA01G19630, ONIVA01G20440,
ONIVA01G21470, ONIVA01G22000, ONIVA01G22450, ONIVA01G24000, ONIVA01G24010, ONIVA01G24750, ONIVA01G24800, ONIVA01G25010, ONIVA01G25230, ONIVA01G25900, ONIVA01G27070, ONIVA01G27330, ONIVA01G29450, ONIVA01G29510, ONIVA01G29760, ONIVA01G31250, ONIVA01G31850, ONIVA01G32190, ONIVA01G32390, ONIVA01G32770, ONIVA01G33340, ONIVA01G33620, ONIVA01G35230, ONIVA01G35250, ONIVA01G37940,
ONIVA01G38580, ONIVA01G38950, ONIVA01G39010, ONIVA01G40160, ONIVA01G40510, ONIVA01G40660, ONIVA01G41580, ONIVA01G42350, ONIVA01G43610, ONIVA01G45600, ONIVA01G46100, ONIVA01G47940, ONIVA01G47950, ONIVA01G48470, ONIVA01G48510, ONIVA01G48650, ONIVA01G48660, ONIVA01G48870, ONIVA01G49040, ONIVA01G51190, ONIVA01G51200, ONIVA01G51340, ONIVA02G00760, ONIVA02G02170, ONIVA02G02910,
ONIVA02G04100, ONIVA02G04490, ONIVA02G04670, ONIVA02G05190, ONIVA02G05460, ONIVA02G05910, ONIVA02G07600, ONIVA02G08180, ONIVA02G08880, ONIVA02G09270, ONIVA02G10510, ONIVA02G10780, ONIVA02G12100, ONIVA02G12440, ONIVA02G12770, ONIVA02G13740, ONIVA02G13750, ONIVA02G15290, ONIVA02G15890, ONIVA02G18110, ONIVA02G18550, ONIVA02G18750, ONIVA02G21250, ONIVA02G21380, ONIVA02G21530,
ONIVA02G22700, ONIVA02G22710, ONIVA02G22910, ONIVA02G22930, ONIVA02G24190, ONIVA02G24810, ONIVA02G24980, ONIVA02G25590, ONIVA02G25820, ONIVA02G25920, ONIVA02G26080, ONIVA02G26090, ONIVA02G26450, ONIVA02G26760, ONIVA02G27690, ONIVA02G28870, ONIVA02G30510, ONIVA02G30960, ONIVA02G32610, ONIVA02G33410, ONIVA02G33980, ONIVA02G34690, ONIVA02G35450, ONIVA02G35520, ONIVA02G35720,
ONIVA02G36270, ONIVA02G38210, ONIVA02G38240, ONIVA02G38340, ONIVA02G38920, ONIVA02G39610, ONIVA02G39870, ONIVA02G40280, ONIVA02G40390, ONIVA02G40460, ONIVA03G00890, ONIVA03G02840, ONIVA03G03010, ONIVA03G03150, ONIVA03G04850, ONIVA03G05070, ONIVA03G06120, ONIVA03G08080, ONIVA03G08490, ONIVA03G09420, ONIVA03G12900, ONIVA03G13360, ONIVA03G13550, ONIVA03G13780, ONIVA03G14910,
ONIVA03G16230, ONIVA03G18150, ONIVA03G18160, ONIVA03G18670, ONIVA03G18720, ONIVA03G19320, ONIVA03G19330, ONIVA03G19970, ONIVA03G19980, ONIVA03G20640, ONIVA03G21000, ONIVA03G21020, ONIVA03G21030, ONIVA03G21180, ONIVA03G21410, ONIVA03G21720, ONIVA03G21910, ONIVA03G22100, ONIVA03G22680, ONIVA03G23690, ONIVA03G23950, ONIVA03G24040, ONIVA03G24490, ONIVA03G25030, ONIVA03G25240,
ONIVA03G25440, ONIVA03G25770, ONIVA03G25840, ONIVA03G28380, ONIVA03G29280, ONIVA03G29650, ONIVA03G31300, ONIVA03G31330, ONIVA03G31450, ONIVA03G33560, ONIVA03G34320, ONIVA03G35380, ONIVA03G35450, ONIVA03G36770, ONIVA03G36850, ONIVA03G38330, ONIVA03G38530, ONIVA03G38670, ONIVA03G38760, ONIVA03G39390, ONIVA03G39740, ONIVA03G39960, ONIVA03G40930, ONIVA03G41100, ONIVA03G41830,
ONIVA03G43080, ONIVA03G43590, ONIVA04G00390, ONIVA04G00540, ONIVA04G01540, ONIVA04G01570, ONIVA04G01810, ONIVA04G02110, ONIVA04G02520, ONIVA04G03210, ONIVA04G03370, ONIVA04G03720, ONIVA04G04850, ONIVA04G04950, ONIVA04G05040, ONIVA04G05300, ONIVA04G05320, ONIVA04G05350, ONIVA04G06550, ONIVA04G07320, ONIVA04G07450, ONIVA04G07570, ONIVA04G07590, ONIVA04G07910, ONIVA04G07940,
ONIVA04G07950, ONIVA04G08150, ONIVA04G09560, ONIVA04G10460, ONIVA04G10870, ONIVA04G11450, ONIVA04G12770, ONIVA04G13200, ONIVA04G13210, ONIVA04G14020, ONIVA04G14720, ONIVA04G15330, ONIVA04G16410, ONIVA04G20700, ONIVA04G20870, ONIVA04G20950, ONIVA04G23570, ONIVA04G23580, ONIVA04G23910, ONIVA04G23940, ONIVA04G25210, ONIVA04G25220, ONIVA04G26700, ONIVA04G26730, ONIVA04G27720,
ONIVA04G28100, ONIVA04G28460, ONIVA04G29210, ONIVA04G29650, ONIVA04G29750, ONIVA05G02190, ONIVA05G02690, ONIVA05G03330, ONIVA05G04020, ONIVA05G04180, ONIVA05G05680, ONIVA05G06370, ONIVA05G07370, ONIVA05G09540, ONIVA05G10310, ONIVA05G10460, ONIVA05G10680, ONIVA05G10880, ONIVA05G11080, ONIVA05G11190, ONIVA05G11230, ONIVA05G11420, ONIVA05G11630, ONIVA05G16050, ONIVA05G18070,
ONIVA05G18090, ONIVA05G18170, ONIVA05G19470, ONIVA05G19760, ONIVA05G19980, ONIVA05G20030, ONIVA05G28630, ONIVA06G00670, ONIVA06G00890, ONIVA06G01530, ONIVA06G01620, ONIVA06G01780, ONIVA06G01840, ONIVA06G02380, ONIVA06G02580, ONIVA06G03820, ONIVA06G04660, ONIVA06G05820, ONIVA06G06910, ONIVA06G07300, ONIVA06G08710, ONIVA06G10030, ONIVA06G10170, ONIVA06G10280, ONIVA06G12450,
ONIVA06G13960, ONIVA06G14080, ONIVA06G14530, ONIVA06G14580, ONIVA06G17310, ONIVA06G18220, ONIVA06G18330, ONIVA06G18430, ONIVA06G19210, ONIVA06G19550, ONIVA06G20220, ONIVA06G20830, ONIVA06G20890, ONIVA06G21430, ONIVA06G21820, ONIVA06G22520, ONIVA06G23430, ONIVA06G23960, ONIVA06G25130, ONIVA06G25210, ONIVA06G27190, ONIVA06G27200, ONIVA06G27240, ONIVA06G28150, ONIVA06G28320,
ONIVA06G28400, ONIVA06G28780, ONIVA06G29900, ONIVA06G30170, ONIVA06G30810, ONIVA06G30980, ONIVA07G00120, ONIVA07G00980, ONIVA07G01020, ONIVA07G02860, ONIVA07G03020, ONIVA07G03200, ONIVA07G03330, ONIVA07G03460, ONIVA07G03610, ONIVA07G03860, ONIVA07G03950, ONIVA07G03980, ONIVA07G03990, ONIVA07G04150, ONIVA07G04190, ONIVA07G04420, ONIVA07G04740, ONIVA07G04840, ONIVA07G04940,
ONIVA07G04960, ONIVA07G05300, ONIVA07G06880, ONIVA07G07110, ONIVA07G07300, ONIVA07G07310, ONIVA07G07950, ONIVA07G08990, ONIVA07G09770, ONIVA07G10610, ONIVA07G12700, ONIVA07G12810, ONIVA07G13520, ONIVA07G13980, ONIVA07G15090, ONIVA07G15510, ONIVA07G17850, ONIVA07G18800, ONIVA07G19090, ONIVA07G19570, ONIVA07G19690, ONIVA07G21130, ONIVA07G21510, ONIVA07G21790, ONIVA07G21880,
ONIVA07G22950, ONIVA07G23410, ONIVA07G24150, ONIVA07G24380, ONIVA07G24750, ONIVA07G24950, ONIVA07G24960, ONIVA07G25160, ONIVA07G25800, ONIVA07G26510, ONIVA07G26890, ONIVA07G26950, ONIVA08G00310, ONIVA08G00410, ONIVA08G00790, ONIVA08G00920, ONIVA08G01060, ONIVA08G02140, ONIVA08G02490, ONIVA08G06050, ONIVA08G06270, ONIVA08G06960, ONIVA08G06990, ONIVA08G07400, ONIVA08G08130,
ONIVA08G08440, ONIVA08G08470, ONIVA08G08790, ONIVA08G09530, ONIVA08G09820, ONIVA08G10700, ONIVA08G10870, ONIVA08G10960, ONIVA08G11070, ONIVA08G11160, ONIVA08G11750, ONIVA08G12920, ONIVA08G13090, ONIVA08G14410, ONIVA08G15160, ONIVA08G15340, ONIVA08G15450, ONIVA08G16100, ONIVA08G17690, ONIVA08G17710, ONIVA08G17720, ONIVA08G18230, ONIVA08G18540, ONIVA08G19970, ONIVA08G20480,
ONIVA08G21590, ONIVA08G21920, ONIVA08G22040, ONIVA08G22570, ONIVA08G22610, ONIVA08G23120, ONIVA08G23150, ONIVA08G23960, ONIVA08G24490, ONIVA08G25550, ONIVA08G26150, ONIVA09G01010, ONIVA09G02090, ONIVA09G02520, ONIVA09G03300, ONIVA09G03430, ONIVA09G03470, ONIVA09G03800, ONIVA09G04320, ONIVA09G04760, ONIVA09G04970, ONIVA09G05200, ONIVA09G05320, ONIVA09G06290, ONIVA09G08270,
ONIVA09G09290, ONIVA09G09730, ONIVA09G10360, ONIVA09G10780, ONIVA09G11380, ONIVA09G11460, ONIVA09G11990, ONIVA09G12790, ONIVA09G13340, ONIVA09G13470, ONIVA09G14160, ONIVA09G14260, ONIVA09G14520, ONIVA09G14720, ONIVA09G16990, ONIVA09G17180, ONIVA09G17830, ONIVA09G18740, ONIVA09G19090, ONIVA09G20630, ONIVA10G01700, ONIVA10G02270, ONIVA10G03280, ONIVA10G03310, ONIVA10G03800,
ONIVA10G03830, ONIVA10G04830, ONIVA10G05430, ONIVA10G05620, ONIVA10G06210, ONIVA10G06730, ONIVA10G09380, ONIVA10G11170, ONIVA10G13100, ONIVA10G13730, ONIVA10G14390, ONIVA10G15280, ONIVA10G16240, ONIVA10G16650, ONIVA10G17190, ONIVA10G17240, ONIVA10G17930, ONIVA10G18910, ONIVA10G19530, ONIVA10G19540, ONIVA10G19580, ONIVA10G19790, ONIVA10G20320, ONIVA10G20680, ONIVA10G20740,
ONIVA10G21020, ONIVA11G00380, ONIVA11G01630, ONIVA11G03630, ONIVA11G03710, ONIVA11G06520, ONIVA11G07400, ONIVA11G07550, ONIVA11G09420, ONIVA11G09430, ONIVA11G09940, ONIVA11G10070, ONIVA11G10900, ONIVA11G11970, ONIVA11G12590, ONIVA11G13720, ONIVA11G14770, ONIVA11G14930, ONIVA11G15140, ONIVA11G15150, ONIVA11G15460, ONIVA11G15640, ONIVA11G16590, ONIVA11G16710, ONIVA11G17060,
ONIVA11G18060, ONIVA11G18160, ONIVA11G18200, ONIVA11G18210, ONIVA11G18520, ONIVA11G19580, ONIVA11G19780, ONIVA11G20240, ONIVA11G20320, ONIVA11G20660, ONIVA11G21230, ONIVA11G21270, ONIVA11G22250, ONIVA11G22580, ONIVA11G22680, ONIVA11G23140, ONIVA12G00070, ONIVA12G00410, ONIVA12G00480, ONIVA12G02310, ONIVA12G02510, ONIVA12G03160, ONIVA12G03930, ONIVA12G04010, ONIVA12G04130,
ONIVA12G04200, ONIVA12G04530, ONIVA12G04650, ONIVA12G07190, ONIVA12G07630, ONIVA12G07930, ONIVA12G08570, ONIVA12G08590, ONIVA12G09650, ONIVA12G09680, ONIVA12G10020, ONIVA12G10240, ONIVA12G10790, ONIVA12G11230, ONIVA12G11660, ONIVA12G11760, ONIVA12G12430, ONIVA12G13540, ONIVA12G13750, ONIVA12G13910, ONIVA12G14440, ONIVA12G14530, ONIVA12G14730, ONIVA12G15090, ONIVA12G15310,
ONIVA12G16350, ONIVA12G16620, ONIVA12G18080
